Organism: Cenchrus purpureus
Source: MapMan bin assignment (PLAZA 5.0)

Movement (8):
GWHGAORA062468, GWHGAORA054356, GWHGAORA016635, GWHGAORA022060, GWHGAORA025170, GWHGAORA025189, GWHGAORA056601, GWHGAORA060643

Tobamovirus multiplication (20):
GWHGAORA010488, GWHGAORA010512, GWHGAORA018662, GWHGAORA024823, GWHGAORA024827, GWHGAORA025158, GWHGAORA026025, GWHGAORA026629, GWHGAORA028183, GWHGAORA028396, GWHGAORA028420, GWHGAORA028421, GWHGAORA051950, GWHGAORA052715, GWHGAORA052718, GWHGAORA052984, GWHGAORA054205, GWHGAORA054956, GWHGAORA060255, GWHGAORA060626

Infection (7):
GWHGAORA009923, GWHGAORA061170, GWHGAORA050743, GWHGAORA009941, GWHGAORA064218, GWHGAORA025852, GWHGAORA019823

MapMan bin: External stimuli response > virus
Identifier: 26.11
Parent bin: External stimuli response
Child terms with annotated genes: External stimuli response > virus > virus movement (8); External stimuli response > virus > tobamovirus multiplication (20); External stimuli response > virus > virus infection (7)
